Carbon fixation pathways in prokaryotes - Urbifossiella limnaea
KEGG pathway uli00720
Organism: Urbifossiella limnaea (Prokaryotes > Bacteria > Planctomycetota > Urbifossiella)
Derived from the reference map by orthology, which does not show that the pathway is active here.
Only part of this genome's gene assignments is listed here.
Class: Metabolism > Energy metabolism

Reductive citrate cycle (Arnon-Buchanan cycle) (module M00173, partly present)
1) Acetyl-CoA => Pyruvate. 2 Reduced ferredoxin + Acetyl-CoA + CO2 + 2 H+ <=> 2 Oxidized ferredoxin + Pyruvate + CoA (R01196, EC 1.2.7.1, 1.2.7.11). Catalysed by pyruvate ferredoxin oxidoreductase beta subunit: porB (ETAA1_03370); 2-oxoglutarate/2-oxoacid ferredoxin oxidoreductase subunit alpha: korA (ETAA1_49020); 2-oxoglutarate/2-oxoacid ferredoxin oxidoreductase subunit beta: korB (ETAA1_49010); pyruvate-ferredoxin/flavodoxin oxidoreductase: nifJ_1 (ETAA1_03360), nifJ_2 (ETAA1_62390). Alternatively: Pyruvate + CoA + Oxidized flavodoxin <=> Acetyl-CoA + CO2 + Reduced flavodoxin (R10866, EC 1.2.8.1). Catalysed by pyruvate-ferredoxin/flavodoxin oxidoreductase: nifJ_1, nifJ_2.
2) Pyruvate => Phosphoenolpyruvate. ATP + Pyruvate + Orthophosphate <=> AMP + Phosphoenolpyruvate + Diphosphate (R00206, EC 2.7.9.1). Catalysed by pyruvate, orthophosphate dikinase: ppdK (ETAA1_21970).
3) Phosphoenolpyruvate => Oxaloacetate. Orthophosphate + Oxaloacetate <=> H2O + Phosphoenolpyruvate + CO2 (R00345, EC 4.1.1.31). Catalysed by phosphoenolpyruvate carboxylase: ppc (ETAA1_34690).
  Alternative to steps 2-3: Pyruvate => Oxaloacetate. ATP + Pyruvate + HCO3- <=> ADP + Orthophosphate + Oxaloacetate (R00344, EC 6.4.1.1). Catalysed by pyruvate carboxylase: cfiB (ETAA1_47300).
4) Oxaloacetate => (S)-Malate. (S)-Malate + NAD+ <=> Oxaloacetate + NADH + H+ (R00342, EC 1.1.1.37). Catalysed by malate dehydrogenase: mdh_2 (ETAA1_31500).
5) (S)-Malate <=> Fumarate. (S)-Malate <=> Fumarate + H2O (R01082, EC 4.2.1.2). Catalysed by fumarate hydratase, class II: fumC (ETAA1_52130).
6) Fumarate <=> Succinate. Quinone + Succinate <=> Hydroquinone + Fumarate (R02164, EC 1.3.5.1). Catalysed by succinate dehydrogenase flavoprotein subunit: frdA (ETAA1_43380); succinate dehydrogenase iron-sulfur subunit: frdB (ETAA1_43370); succinate dehydrogenase cytochrome b subunit: ETAA1_43390.
7) Succinate => Succinyl-CoA. ATP + Succinate + CoA <=> ADP + Orthophosphate + Succinyl-CoA (R00405, EC 6.2.1.5). Catalysed by succinyl-CoA synthetase alpha subunit: sucD (ETAA1_50200); succinyl-CoA synthetase beta subunit: sucC (ETAA1_01980).
8) Succinyl-CoA => 2-Oxoglutarate. 2 Reduced ferredoxin + Succinyl-CoA + CO2 + 2 H+ <=> 2 Oxidized ferredoxin + 2-Oxoglutarate + CoA (R01197, EC 1.2.7.11, 1.2.7.3). Catalysed by 2-oxoglutarate/2-oxoacid ferredoxin oxidoreductase subunit alpha: korA; 2-oxoglutarate/2-oxoacid ferredoxin oxidoreductase subunit beta: korB.
9) 2-Oxoglutarate => Isocitrate. Isocitrate + NADP+ <=> 2-Oxoglutarate + CO2 + NADPH + H+ (R00267, EC 1.1.1.42). Catalysed by isocitrate dehydrogenase: icdI (ETAA1_02750).
10) Isocitrate => cis-Aconitate. Isocitrate <=> cis-Aconitate + H2O (R01900, EC 4.2.1.3). Catalysed by aconitate hydratase: acnA (ETAA1_12290).
11) cis-Aconitate => Citrate. Citrate <=> cis-Aconitate + H2O (R01325, EC 4.2.1.3). Catalysed by aconitate hydratase: acnA.
12) Citrate => (3S)-Citryl-CoA. Reaction R01322.
13) (3S)-Citryl-CoA => Oxaloacetate + Acetyl-CoA. Reaction R00354.

Further reactions
  Acetyl-CoA => Malonyl-CoA. ATP + Acetyl-CoA + HCO3- <=> ADP + Orthophosphate + Malonyl-CoA (R00742, EC 6.4.1.2). Catalysed by acetyl-CoA carboxylase, biotin carboxylase subunit: accC (ETAA1_06560); acetyl-CoA carboxylase carboxyl transferase subunit alpha: accA (ETAA1_30950); acetyl-CoA carboxylase carboxyl transferase subunit beta: accD (ETAA1_34080); acetyl-CoA carboxylase biotin carboxyl carrier protein: accB (ETAA1_06570).
  Acetoacetyl-CoA => Acetyl-CoA. 2 Acetyl-CoA <=> CoA + Acetoacetyl-CoA (R00238, EC 2.3.1.9). Catalysed by acetyl-CoA C-acetyltransferase: thlA (ETAA1_44570).
  CO2 => Formate. Formate + NADP+ <=> CO2 + NADPH + H+ (R00134, EC 1.17.1.10). Catalysed by formate dehydrogenase (NADP+) alpha subunit: ETAA1_06170.
  10-Formyltetrahydrofolate => 5,10-Methenyltetrahydrofolate. 5,10-Methenyltetrahydrofolate + H2O <=> 10-Formyltetrahydrofolate + H+ (R01655, EC 3.5.4.9). Catalysed by methylenetetrahydrofolate dehydrogenase (NADP+) / methenyltetrahydrofolate cyclohydrolase: folD (ETAA1_31300).
  5,10-Methenyltetrahydrofolate => 5,10-Methylenetetrahydrofolate. 5,10-Methylenetetrahydrofolate + NADP+ <=> 5,10-Methenyltetrahydrofolate + NADPH (R01220, EC 1.5.1.5). Catalysed by methylenetetrahydrofolate dehydrogenase (NADP+) / methenyltetrahydrofolate cyclohydrolase: folD.
  5,10-Methylenetetrahydrofolate => 5-Methyltetrahydrofolate. 5-Methyltetrahydrofolate + NAD+ <=> 5,10-Methylenetetrahydrofolate + NADH + H+ (R07168, EC 1.5.1.54). Catalysed by methylenetetrahydrofolate reductase (NADH): metF (ETAA1_50030).
  Acetyl phosphate <=> Acetate. ATP + Acetate <=> ADP + Acetyl phosphate (R00315, EC 2.7.2.1). Catalysed by acetate kinase: ackA (ETAA1_39690).
  Acetate => Acetyl-CoA. ATP + Acetate + CoA <=> AMP + Diphosphate + Acetyl-CoA (R00235, EC 6.2.1.1). Catalysed by acetyl-CoA synthetase: acsA (ETAA1_63230).
